EMBL GEMs Pelobacter acetylenicus DSM 3246: Lipopolysaccharide Biosynthesis / Recycling
Organism: Pelobacter acetylenicus DSM 3246
51 reactions and 34 genes.
The model file names no subsystems; reactions are grouped by the subsystem or pathway that their identifiers have in BiGG, VMH, KEGG or MetaCyc, so a group may be only a fragment of its pathway.

1. KDO(2)-lipid IV A transport via ABC system (periplasm to extracellular) (K2L4Aabctex)
   ATP [cytosol] + H2O [cytosol] + KDO(2)-lipid IV(A) [periplasm] -> ADP [cytosol] + H+ [cytosol] + Phosphate [cytosol] + KDO(2)-lipid IV(A) [extracellular space]
   Genes: WP_072285976.1 and WP_072287456.1 and WP_072287905.1 and WP_072502059.1 and WP_072502062.1 and WP_083558834.1 and WP_083558835.1

2. 3-deoxy -D-manno-octulosonic -acid 8-phosphate synthase (KDOPS), EC 2.5.1.55
   D-Arabinose 5-phosphate + H2O + Phosphoenolpyruvate -> 3-Deoxy-D-manno-octulosonate 8-phosphate + Phosphate  (cytosol)
   Genes: WP_072287908.1

3. 3-deoxy-manno-octulosonate-8-phosphatase (KDOPP), EC 3.1.3.45
   H2O + 3-Deoxy-D-manno-octulosonate 8-phosphate -> 3-Deoxy-D-manno-2-octulosonate + Phosphate  (cytosol)
   Genes: WP_072287907.1

4. 3-deoxy-manno-octulosonate cytidylyltransferase (KDOCT2), EC 2.7.7.38
   CTP + 3-Deoxy-D-manno-2-octulosonate -> CMP-3-deoxy-D-manno-octulosonate + Diphosphate  (cytosol)
   Genes: WP_072287910.1

5. 3-deoxy-D-manno-octulosonic acid transferase (MOAT), EC 2.4.99.12
   CMP-3-deoxy-D-manno-octulosonate + 2,3,2'3'-Tetrakis(beta-hydroxymyristoyl)-D-glucosaminyl-1,6-beta-D-glucosamine 1,4'-bisphosphate -> CMP + H+ + KDO-lipid IV(A)  (cytosol)
   Genes: WP_083558744.1

6. 3-deoxy-D-manno-octulosonic acid transferase (MOAT2), EC 2.4.99.13
   CMP-3-deoxy-D-manno-octulosonate + KDO-lipid IV(A) -> CMP + H+ + KDO(2)-lipid IV(A)  (cytosol)
   Genes: WP_083558744.1

7. Endotoxin Synthesis (lauroyl transferase) (EDTXS1), EC 2.3.1.241
   Dodecanoyl-ACP (n-C12:0ACP) + KDO(2)-lipid IV(A) -> Acyl carrier protein + KDO(2)-lipid IV(A) with laurate  (cytosol)

8. UDP-N-acetylglucosamine acyltransferase (UAGAAT), EC 2.3.1.129
   (R)-3-Hydroxytetradecanoyl-[acyl-carrier protein] + UDP-N-acetyl-D-glucosamine <-> Acyl carrier protein + UDP-3-O-(3-hydroxytetradecanoyl)-N-acetylglucosamine  (cytosol)
   Genes: WP_072287329.1 or WP_072287636.1

9. UDP-2-N-acetylglucose-2,3-diamine acyltransferase (UAGAATN)
   (R)-3-Hydroxytetradecanoyl-[acyl-carrier protein] + UDP-2-N-acetylglucose-2,3-diamine <-> Acyl carrier protein + H+ + UDP-3-N-(3-hydroxytetradecanoyl)-2-N-acetylglucosediamine  (cytosol)
   Genes: WP_072287329.1 or WP_072287636.1

10. UDP-3-N-2-N-acetylglucosediamine deacetylase (UHGADAN)
   H2O + UDP-3-N-(3-hydroxytetradecanoyl)-2-N-acetylglucosediamine -> Acetate + UDP-3-N-(3-hydroxytetradecanoyl)-glucose-2,3-diamine  (cytosol)

11. UDP-3-N-(3-hydroxymyristoyl)glucosediamine 2-N-acyltransferase (U23GAATN)
   (R)-3-Hydroxytetradecanoyl-[acyl-carrier protein] + UDP-3-N-(3-hydroxytetradecanoyl)-glucose-2,3-diamine -> Acyl carrier protein + H+ + UDP-2,3-bis(3-hydroxytetradecanoyl)glucosediamine  (cytosol)
   Genes: WP_072287327.1

12. Lipid A disaccaride synthase (glucosediaminyl) (LPADSSN)
   2,3-Bis(3-hydroxytetradecanoyl)-beta-D-glucosediamine 1-phosphate + UDP-2,3-bis(3-hydroxytetradecanoyl)glucosediamine -> H+ + UDP + Lipid A Disaccharide (glucosediaminyl)  (cytosol)
   Genes: WP_072287332.1

13. Tetraacyldisaccharide 4'kinase (glucosediaminyl) (TDSKN)
   ATP + Lipid A Disaccharide (glucosediaminyl) -> ADP + H+ + 2,3,2'3'-Tetrakis(beta-hydroxymyristoyl)-D-glucosaminyl-1,6-beta-D-glucosediaminyl 1,4'-bisphosphate  (cytosol)
   Genes: WP_072287335.1

14. 3-deoxy-D-manno-octulosonic acid transferase (glucosediaminyl) (MOATN)
   CMP-3-deoxy-D-manno-octulosonate + 2,3,2'3'-Tetrakis(beta-hydroxymyristoyl)-D-glucosaminyl-1,6-beta-D-glucosediaminyl 1,4'-bisphosphate -> CMP + H+ + KDO-lipid IV(A) (glucosediaminyl)  (cytosol)
   Genes: WP_083558744.1

15. 3-deoxy-D-manno-octulosonic acid transferase (glucosediaminyl) (MOAT2N)
   CMP-3-deoxy-D-manno-octulosonate + KDO-lipid IV(A) (glucosediaminyl) -> CMP + H+ + KDO(2)-lipid IV(A) (glucosediaminyl)  (cytosol)
   Genes: WP_083558744.1

16. Endotoxin Synthesis (lauroyl transferase) (glucosediaminyl) (EDTXS1N)
   Dodecanoyl-ACP (n-C12:0ACP) + KDO(2)-lipid IV(A) (glucosediaminyl) -> Acyl carrier protein + KDO(2)-lipid IV(A) with laurate (glucosediaminyl)  (cytosol)

17. Endotoxin Synthesis (myristoyl transferase) (glucosediaminyl) (EDTXS2N)
   Myristoyl-ACP (n-C14:0ACP) + KDO(2)-lipid IV(A) with laurate (glucosediaminyl) -> Acyl carrier protein + KDO(2)-lipid (A) (glucosediaminyl)  (cytosol)

18. Heptosyltransferase I (LPS core synthesis) (glucosediaminyl) (HEPT1N)
   ADP-L-glycero-D-manno-heptose + KDO(2)-lipid (A) (glucosediaminyl) -> ADP + H+ + Heptosyl-kdo2-lipidA (glucosediaminyl)  (cytosol)
   Genes: WP_072287337.1

19. Heptosyltransferase II (LPS core synthesis) (glucosediaminyl) (HEPT2N)
   ADP-L-glycero-D-manno-heptose + Heptosyl-kdo2-lipidA (glucosediaminyl) -> ADP + H+ + Heptosyl-heptosyl-kdo2-lipidA (glucosediaminyl)  (cytosol)
   Genes: WP_072288139.1

20. Glucosyltransferase (LPS core synthesis) (glucosediamine) (glucosyl-(1->4Hep1)-heptosyl-(1->3)-heptosyl-(1->5)-kdo2-lipidA) (GLCTR4N)
   UDPglucose + Heptosyl-heptosyl-kdo2-lipidA (glucosediaminyl) -> H+ + UDP + Glucosyl-heptosyl-heptosyl-kdo2-lipidA (glucosediamine)  (cytosol)
   Genes: WP_083558788.1

21. Heptosyltransferase (LPS core synthesis) (glucosediamine) (heptosyl-(1->3Hep2)-glucosyl-(1->4Hep1)-heptosyl-(1->3)-heptosyl-(1->5)-kdo2-lipidA) (HEPT5N)
   ADP-L-glycero-D-manno-heptose + Glucosyl-heptosyl-heptosyl-kdo2-lipidA (glucosediamine) -> ADP + H+ + Heptosyl-glucosyl-heptosyl-heptosyl-kdo2-lipidA (glucosediamine)  (cytosol)

22. Geobacter metallireucens modelified lipid A transport via ABC system (periplasm) (GM2LIPAabcpp)
   ATP [cytosol] + H2O [cytosol] + Heptosyl-glucosyl-heptosyl-heptosyl-kdo2-lipidA (glucosediamine) [cytosol] -> ADP [cytosol] + H+ [cytosol] + Phosphate [cytosol] + Heptosyl-glucosyl-heptosyl-heptosyl-kdo2-lipidA (glucosediamine) [periplasm]
   Genes: WP_083558743.1

23. 4-amino-4-deoxy-L-arabinotransferase (LPS lipid A modification, periplasmic face of membrane)) (LA4NTGM2pp)
   Undecaprenyl phosphate-4-amino-4-deoxy-L-arabinose + Heptosyl-glucosyl-heptosyl-heptosyl-kdo2-lipidA (glucosediamine) -> Undecaprenyl phosphate + 4-Amino-4-deoxy-L-arabinose modified core oligosaccharide lipid A (G. metallireducens, variant 2)  (periplasm)

24. G. metallireducens core lipid A transport via ABC system (periplasm to extracellular) (GM2LIPAabctex)
   ATP [cytosol] + H2O [cytosol] + 4-Amino-4-deoxy-L-arabinose modified core oligosaccharide lipid A (G. metallireducens, variant 2) [periplasm] -> ADP [cytosol] + H+ [cytosol] + Phosphate [cytosol] + 4-Amino-4-deoxy-L-arabinose modified core oligosaccharide lipid A (G. metallireducens, variant 2) [extracellular space]
   Genes: WP_072285976.1 and WP_072287456.1 and WP_072287905.1 and WP_072502059.1 and WP_072502062.1 and WP_083558834.1 and WP_083558835.1

25. Undecaprenyl phosphate transport (cytoplasm to periplasm) (UDCPPtppi)
   Undecaprenyl phosphate [periplasm] -> Undecaprenyl phosphate [cytosol]

26. UDP-N-2,N-3-di-(3-hydroxyacyl)glucosediamine pyrophosphatase (USHDN)
   H2O + UDP-2,3-bis(3-hydroxytetradecanoyl)glucosediamine -> 2 H+ + UMP + 2,3-Bis(3-hydroxytetradecanoyl)-beta-D-glucosediamine 1-phosphate  (cytosol)
   Genes: WP_072285400.1

27. UDP-3-O-acetylglucosamine deacetylase (UHGADA), EC 3.5.1.108
   H2O + UDP-3-O-(3-hydroxytetradecanoyl)-N-acetylglucosamine -> Acetate + UDP-3-O-(3-hydroxytetradecanoyl)-D-glucosamine  (cytosol)
   Genes: WP_072287101.1

28. UDP-3-O-(3-hydroxymyristoyl)glucosamine acyltransferase (U23GAAT), EC 2.3.1.191
   (R)-3-Hydroxytetradecanoyl-[acyl-carrier protein] + UDP-3-O-(3-hydroxytetradecanoyl)-D-glucosamine -> Acyl carrier protein + H+ + UDP-2,3-bis(3-hydroxytetradecanoyl)glucosamine  (cytosol)
   Genes: WP_072287327.1

29. Lipid A disaccaride synthase (LPADSS), EC 2.4.1.182
   2,3-Bis(3-hydroxytetradecanoyl)-beta-D-glucosaminyl 1-phosphate + UDP-2,3-bis(3-hydroxytetradecanoyl)glucosamine -> H+ + Lipid A Disaccharide + UDP  (cytosol)
   Genes: WP_072287332.1

30. Tetraacyldisaccharide 4'kinase (TDSK), EC 2.7.1.130
   ATP + Lipid A Disaccharide -> ADP + H+ + 2,3,2'3'-Tetrakis(beta-hydroxymyristoyl)-D-glucosaminyl-1,6-beta-D-glucosamine 1,4'-bisphosphate  (cytosol)
   Genes: WP_072287335.1

31. UDP-sugar hydrolase (USHD), EC 3.6.1.54
   H2O + UDP-2,3-bis(3-hydroxytetradecanoyl)glucosamine -> 2 H+ + 2,3-Bis(3-hydroxytetradecanoyl)-beta-D-glucosaminyl 1-phosphate + UMP  (cytosol)
   Genes: WP_072285400.1

32. Endotoxin Synthesis (myristoyl transferase) (EDTXS2), EC 2.3.1.243
   KDO(2)-lipid IV(A) with laurate + Myristoyl-ACP (n-C14:0ACP) -> Acyl carrier protein + KDO(2)-lipid (A)  (cytosol)

33. Heptosyltransferase I (LPS core synthesis) (HEPT1), EC 2.4
   ADP-L-glycero-D-manno-heptose + KDO(2)-lipid (A) -> ADP + H+ + Heptosyl-kdo2-lipidA  (cytosol)
   Genes: WP_072287337.1

34. Heptosyltransferase II (LPS core synthesis) (HEPT2), EC 2
   ADP-L-glycero-D-manno-heptose + Heptosyl-kdo2-lipidA -> ADP + H+ + Heptosyl-heptosyl-kdo2-lipidA  (cytosol)
   Genes: WP_072288139.1

35. Glucosyltransferase (LPS core synthesis) (glucosyl-(1->4Hep1)-heptosyl-(1->3)-heptosyl-(1->5)-kdo2-lipidA) (GLCTR4)
   Heptosyl-heptosyl-kdo2-lipidA + UDPglucose -> H+ + UDP + Glucosyl-heptosyl-heptosyl-kdo2-lipidA  (cytosol)
   Genes: WP_083558788.1

36. Heptosyltransferase (LPS core synthesis) (heptosyl-(1->3Hep2)-glucosyl-(1->4Hep1)-heptosyl-(1->3)-heptosyl-(1->5)-kdo2-lipidA) (HEPT5)
   ADP-L-glycero-D-manno-heptose + Glucosyl-heptosyl-heptosyl-kdo2-lipidA -> ADP + H+ + Heptosyl-glucosyl-heptosyl-heptosyl-kdo2-lipidA  (cytosol)

37. Geobacter metallireucens modelified lipid A transport via ABC system (periplasm) (GM1LIPAabcpp)
   ATP [cytosol] + H2O [cytosol] + Heptosyl-glucosyl-heptosyl-heptosyl-kdo2-lipidA [cytosol] -> ADP [cytosol] + H+ [cytosol] + Phosphate [cytosol] + Heptosyl-glucosyl-heptosyl-heptosyl-kdo2-lipidA [periplasm]
   Genes: WP_083558743.1

38. 4-amino-4-deoxy-L-arabinotransferase (LPS lipid A modification, periplasmic face of membrane)) (LA4NTGM1pp)
   Undecaprenyl phosphate-4-amino-4-deoxy-L-arabinose + Heptosyl-glucosyl-heptosyl-heptosyl-kdo2-lipidA -> Undecaprenyl phosphate + 4-Amino-4-deoxy-L-arabinose modified core oligosaccharide lipid A (G. metallireducens, variant 1)  (periplasm)

39. G. metallireducens core lipid A transport via ABC system (periplasm to extracellular) (GM1LIPAabctex)
   ATP [cytosol] + H2O [cytosol] + 4-Amino-4-deoxy-L-arabinose modified core oligosaccharide lipid A (G. metallireducens, variant 1) [periplasm] -> ADP [cytosol] + H+ [cytosol] + Phosphate [cytosol] + 4-Amino-4-deoxy-L-arabinose modified core oligosaccharide lipid A (G. metallireducens, variant 1) [extracellular space]
   Genes: WP_072285976.1 and WP_072287456.1 and WP_072287905.1 and WP_072502059.1 and WP_072502062.1 and WP_083558834.1 and WP_083558835.1

40. Lipid A transport via ABC system (periplasm) (LIPAabcpp)
   ATP [cytosol] + H2O [cytosol] + KDO(2)-lipid (A) [cytosol] -> ADP [cytosol] + H+ [cytosol] + Phosphate [cytosol] + KDO(2)-lipid (A) [periplasm]
   Genes: WP_083558574.1 or WP_083558743.1 or WP_083568931.1

41. Lipid A transport via ABC system (periplasm to extracellular) (LIPAabctex)
   ATP [cytosol] + H2O [cytosol] + KDO(2)-lipid (A) [periplasm] -> ADP [cytosol] + H+ [cytosol] + Phosphate [cytosol] + KDO(2)-lipid (A) [extracellular space]
   Genes: WP_072285976.1 and WP_072287456.1 and WP_072287905.1 and WP_072502059.1 and WP_072502062.1 and WP_083558834.1 and WP_083558835.1

42. Sedoheptulose 7-phosphate isomerase (S7PI), EC 5.3.1.28
   Sedoheptulose 7-phosphate -> D-Glycero-D-manno-heptose 7-phosphate  (cytosol)
   Genes: WP_072288140.1 or WP_083558567.1

43. D-glycero-D-manno-heptose 7-phosphate kinase (GMHEPK)
   ATP + D-Glycero-D-manno-heptose 7-phosphate -> ADP + D-Glycero-D-manno-heptose 1,7-bisphosphate + H+  (cytosol)
   Genes: WP_072285399.1 or WP_072288141.1

44. D-glycero-D-manno-heptose 1,7-bisphosphate phosphatase (GMHEPPA)
   D-Glycero-D-manno-heptose 1,7-bisphosphate + H2O -> D-Glycero-D-manno-heptose 1-phosphate + Phosphate  (cytosol)
   Genes: WP_072287353.1

45. D-glycero-D-manno-hepose 1-phosphate adenyltransferase (GMHEPAT), EC 2.7.7.70
   ATP + D-Glycero-D-manno-heptose 1-phosphate + H+ -> ADP-D-glycero-D-manno-heptose + Diphosphate  (cytosol)
   Genes: WP_072285399.1 or WP_072288141.1

46. ADP-D-glycero-D-manno-heptose epimerase (AGMHE), EC 5.1.3.20
   ADP-D-glycero-D-manno-heptose -> ADP-L-glycero-D-manno-heptose  (cytosol)
   Genes: WP_072286552.1

47. UDP-N-acetylglucosamine 3-dehydrogenase, NAD-dependent (UACGAMDH)
   NAD+ + UDP-N-acetyl-D-glucosamine <-> H+ + NADH + UDP-2-acetamido-2-deoxy-alpha-D-ribo-hexopyranos-3-ulose  (cytosol)
   Genes: WP_072287330.1

48. UDP-2-acetamido-2-deoxy-alpha-D-ribo-hexopyranos-3-ulose 3-aminotransferase (UACGAMOAT)
   L-Glutamate + UDP-2-acetamido-2-deoxy-alpha-D-ribo-hexopyranos-3-ulose <-> 2-Oxoglutarate + UDP-2-N-acetylglucose-2,3-diamine  (cytosol)
   Genes: WP_072287331.1

49. UDP-4''-ketopentose:UDP-4-amino-4-deoxy-L-arabinose aminotransferase (UDPKAAT), EC 2.6.1.87
   L-Glutamate + UDP-4-keto-pyranose <-> 2-Oxoglutarate + Uridine 5''-diphospho-{beta}-4-deoxy-4-amino-L-arabinose  (cytosol)
   Genes: WP_072285606.1 or WP_083558819.1

50. UDP-glucuronate C-4'' decarboxylase (UDPGDC), EC 1.1.1.305
   NAD+ + UDP-D-glucuronate -> CO2 + NADH + UDP-4-keto-pyranose  (cytosol)

51. Transport (cytoplasm to periplasm) (ULA4Ntppi)
   Undecaprenyl phosphate-4-amino-4-deoxy-L-arabinose [cytosol] -> Undecaprenyl phosphate-4-amino-4-deoxy-L-arabinose [periplasm]